IMP biosynthesis via salvage pathway in Xenorhabdus khoisanae

Class: Purine metabolism. Proteins placed by automatic annotation (unreviewed entries).

Sub-pathway: IMP from hypoxanthine
Step 1 of 1: hypoxanthine phosphoribosyltransferase (EC 2.4.2.8). Genes: AB204_06710 (A0A0J5FUE5)
  IMP + diphosphate = hypoxanthine + 5-phospho-alpha-D-ribose 1-diphosphate [RHEA:17973]
  GMP + diphosphate = guanine + 5-phospho-alpha-D-ribose 1-diphosphate [RHEA:25424]

Sub-pathway: IMP from inosine
Step 1 of 1: inosine kinase (EC 2.7.1.73). Genes: gsk (AB204_13795, A0A0J5IMZ2)
  guanosine + ATP = GMP + ADP + H(+) [RHEA:27710]
  inosine + ATP = IMP + ADP + H(+) [RHEA:21140]
